L-leucine biosynthesis in Martelella mediterranea

Class: Amino-acid biosynthesis. Proteins placed by automatic annotation (unreviewed entries).

Sub-pathway: L-leucine from 3-methyl-2-oxobutanoate
Step 1 of 4: 2-isopropylmalate synthase (EC 2.3.3.13). Genes: leuA (EDC90_100124, A0A4R3NXC4)
  3-methyl-2-oxobutanoate + acetyl-CoA + H2O = (2S)-2-isopropylmalate + CoA + H(+) [RHEA:21524]
Step 2 of 4: 3-isopropylmalate dehydratase (EC 4.2.1.33). Genes: leuD (EDC90_100763, A0A4R3NUP4), leuC (EDC90_1003134, A0A4R3NYB9)
  (2R,3S)-3-isopropylmalate = (2S)-2-isopropylmalate [RHEA:32287]
Step 3 of 4: 3-isopropylmalate dehydrogenase (EC 1.1.1.85). Genes: leuB (EDC90_100758, A0A4V2V4M1)
  (2R,3S)-3-isopropylmalate + NAD(+) = 4-methyl-2-oxopentanoate + CO2 + NADH [RHEA:32271]
